One subsystem of Gut microbiome atlas model msp_1596, a genome-scale metabolic model of unclassified Libanicoccus (metagenomic species pangenome msp_1596): 4 reactions.
The model file names no subsystems; reactions are grouped by the subsystem or pathway that their identifiers have in BiGG, VMH, KEGG or MetaCyc, so a group may be only a fragment of its pathway.

- H2O + 5-Amino-6--5-phosphoribitylaminouracil -> Phosphate + H+ + 4--1-D-Ribitylamino-5-aminouracil in the cytosol. pyrimidine phosphatase (EC 3.1.3.-), no gene assigned.
- ATP + FMN -> PPi + FAD in the cytosol. ATP:FMN adenylyltransferase (EC 2.7.7.2), no gene assigned.
- H2O + FMN -> Phosphate + H+ + Riboflavin in the cytosol. Riboflavin-5-phosphate phosphohydrolase (acid optimum) (EC 3.1.3.2), no gene assigned.
- ATP + Riboflavin -> ADP + FMN in the cytosol. ATP:riboflavin 5'-phosphotransferase (EC 2.7.1.26), no gene assigned.

Subsystem: Riboflavin metabolism